MapMan bin: Secondary metabolism > terpenoids > mevalonate pathway > isopentenyl diphosphate isomerase
Species: Setaria italica
Database: MapMan bin assignment (PLAZA 5.0)
Identifier: 9.1.1.7
Parent bin: Secondary metabolism > terpenoids > mevalonate pathway

Genes assigned to this bin (3):
- Seita.3G241900
- Seita.2G344000
- Seita.2G343900
